Organism: Rattus norvegicus (translated from human by orthology)
Evidence: text mining, prediction, high-throughput screens or automatic expansion of pathway diagrams; not curated as such by hand

Text-mined or predicted regulation:
- Transcription factors without a cited paper, each regulates transcription of [this gene product]: A0A0G2JXN7, A6JIQ4, Batf, Bcl11a, Chd2, E2f6, Ebf1, Egr1, Ep300, Jund, Mef2a, Mef2c, Nfkb1, Pax5, Rxra, Six5, Sp1, Spi1, Tbp, Tcf12, Usf2, Znf143 [ENCODE-distal]; A0A8I5ZMQ8, A6IHU9 [PAZAR, DoRothEA confidence D]

Target: A6JSV8
Identifier: A6JSV8